# Fatty acid biosynthesis - Xanthomonas medicagonis
KEGG pathway xmd00061
Organism: Xanthomonas medicagonis (Prokaryotes > Bacteria > other Gammaproteobacteria > Xanthomonas)
Derived from the reference map by orthology, which does not show that the pathway is active here.
Only part of this genome's gene assignments is listed here.
Class: Metabolism > Lipid metabolism

[Fatty acid biosynthesis, elongation (module M00083, complete in this genome)]
1) Acetyl-[acyl-carrier protein] + Malonyl-[acyl-carrier protein] => Acetoacetyl-[acp]. Acetyl-[acyl-carrier protein] + Malonyl-[acyl-carrier protein] <=> Acetoacetyl-[acp] + CO2 + Acyl-carrier protein (R04355, EC 2.3.1.179, 2.3.1.41). Catalysed by 3-oxoacyl-[acyl-carrier-protein] synthase I: fabB (AB3X07_19495), AB3X07_22045; 3-oxoacyl-[acyl-carrier-protein] synthase II: fabF (AB3X07_17010).
2) Acetoacetyl-[acp] <=> (3R)-3-Hydroxybutanoyl-[acyl-carrier protein]. (3R)-3-Hydroxybutanoyl-[acyl-carrier protein] + NADP+ <=> Acetoacetyl-[acp] + NADPH + H+ (R04533, EC 1.1.1.100). Catalysed by 3-oxoacyl-[acyl-carrier protein] reductase: AB3X07_02520, AB3X07_16610, fabG (AB3X07_17020), AB3X07_21390, fabG (AB3X07_22065).
3) (3R)-3-Hydroxybutanoyl-[acyl-carrier protein] <=> But-2-enoyl-[acyl-carrier protein]. (3R)-3-Hydroxybutanoyl-[acyl-carrier protein] <=> But-2-enoyl-[acyl-carrier protein] + H2O (R04428, EC 4.2.1.59). Catalysed by 3-hydroxyacyl-[acyl-carrier protein] dehydratase / trans-2-decenoyl-[acyl-carrier protein] isomerase: fabA (AB3X07_19490); 3-hydroxyacyl-[acyl-carrier-protein] dehydratase: fabZ (AB3X07_08510).
4) But-2-enoyl-[acyl-carrier protein] <=> Butyryl-[acp]. Butyryl-[acp] + NAD+ <=> But-2-enoyl-[acyl-carrier protein] + NADH + H+ (R04429, EC 1.3.1.9). Catalysed by enoyl-[acyl-carrier protein] reductase / trans-2-enoyl-CoA reductase (NAD+): fabV (AB3X07_00290).
5) Butyryl-[acp] + Malonyl-[acyl-carrier protein] => 3-Oxohexanoyl-[acp]. Butyryl-[acp] + Malonyl-[acyl-carrier protein] <=> 3-Oxohexanoyl-[acp] + CO2 + Acyl-carrier protein (R04952, EC 2.3.1.179, 2.3.1.41). Catalysed by 3-oxoacyl-[acyl-carrier-protein] synthase I: fabB, AB3X07_22045; 3-oxoacyl-[acyl-carrier-protein] synthase II: fabF.
6) 3-Oxohexanoyl-[acp] <=> (3R)-3-Hydroxyhexanoyl-[acyl-carrier protein]. (3R)-3-Hydroxyhexanoyl-[acyl-carrier protein] + NADP+ <=> 3-Oxohexanoyl-[acp] + NADPH + H+ (R04953, EC 1.1.1.100). Catalysed by 3-oxoacyl-[acyl-carrier protein] reductase: AB3X07_02520, AB3X07_16610, fabG, AB3X07_21390.
7) (3R)-3-Hydroxyhexanoyl-[acyl-carrier protein] <=> trans-Hex-2-enoyl-[acp]. (3R)-3-Hydroxyhexanoyl-[acyl-carrier protein] <=> trans-Hex-2-enoyl-[acp] + H2O (R04954, EC 4.2.1.59). Catalysed by 3-hydroxyacyl-[acyl-carrier protein] dehydratase / trans-2-decenoyl-[acyl-carrier protein] isomerase: fabA; 3-hydroxyacyl-[acyl-carrier-protein] dehydratase: fabZ.
8) trans-Hex-2-enoyl-[acp] <=> Hexanoyl-[acp]. Hexanoyl-[acp] + NAD+ <=> trans-Hex-2-enoyl-[acp] + NADH + H+ (R04955, EC 1.3.1.9). Catalysed by enoyl-[acyl-carrier protein] reductase / trans-2-enoyl-CoA reductase (NAD+): fabV.
9) Hexanoyl-[acp] + Malonyl-[acyl-carrier protein] => 3-Oxooctanoyl-[acp]. Hexanoyl-[acp] + Malonyl-[acyl-carrier protein] <=> 3-Oxooctanoyl-[acp] + CO2 + Acyl-carrier protein (R04957, EC 2.3.1.179, 2.3.1.41). Catalysed by 3-oxoacyl-[acyl-carrier-protein] synthase I: fabB, AB3X07_22045; 3-oxoacyl-[acyl-carrier-protein] synthase II: fabF.
10) 3-Oxooctanoyl-[acp] <=> (3R)-3-Hydroxyoctanoyl-[acyl-carrier protein]. (3R)-3-Hydroxyoctanoyl-[acyl-carrier protein] + NADP+ <=> 3-Oxooctanoyl-[acp] + NADPH + H+ (R04536, EC 1.1.1.100). Catalysed by 3-oxoacyl-[acyl-carrier protein] reductase: AB3X07_02520, AB3X07_16610, fabG, AB3X07_21390.
11) (3R)-3-Hydroxyoctanoyl-[acyl-carrier protein] <=> trans-Oct-2-enoyl-[acp]. (3R)-3-Hydroxyoctanoyl-[acyl-carrier protein] <=> trans-Oct-2-enoyl-[acp] + H2O (R04537, EC 4.2.1.59). Catalysed by 3-hydroxyacyl-[acyl-carrier protein] dehydratase / trans-2-decenoyl-[acyl-carrier protein] isomerase: fabA; 3-hydroxyacyl-[acyl-carrier-protein] dehydratase: fabZ.
12) trans-Oct-2-enoyl-[acp] <=> Octanoyl-[acp]. Octanoyl-[acp] + NAD+ <=> trans-Oct-2-enoyl-[acp] + NADH + H+ (R04958, EC 1.3.1.9). Catalysed by enoyl-[acyl-carrier protein] reductase / trans-2-enoyl-CoA reductase (NAD+): fabV.
13) Octanoyl-[acp] + Malonyl-[acyl-carrier protein] => 3-Oxodecanoyl-[acp]. Octanoyl-[acp] + Malonyl-[acyl-carrier protein] <=> 3-Oxodecanoyl-[acp] + CO2 + Acyl-carrier protein (R04960, EC 2.3.1.179, 2.3.1.41). Catalysed by 3-oxoacyl-[acyl-carrier-protein] synthase I: fabB, AB3X07_22045; 3-oxoacyl-[acyl-carrier-protein] synthase II: fabF.
14) 3-Oxodecanoyl-[acp] <=> (3R)-3-Hydroxydecanoyl-[acyl-carrier protein]. (3R)-3-Hydroxydecanoyl-[acyl-carrier protein] + NADP+ <=> 3-Oxodecanoyl-[acp] + NADPH (R04534, EC 1.1.1.100). Catalysed by 3-oxoacyl-[acyl-carrier protein] reductase: AB3X07_02520, AB3X07_16610, fabG, AB3X07_21390.
15) (3R)-3-Hydroxydecanoyl-[acyl-carrier protein] <=> trans-Dec-2-enoyl-[acp]. (3R)-3-Hydroxydecanoyl-[acyl-carrier protein] <=> trans-Dec-2-enoyl-[acp] + H2O (R04535, EC 4.2.1.59). Catalysed by 3-hydroxyacyl-[acyl-carrier protein] dehydratase / trans-2-decenoyl-[acyl-carrier protein] isomerase: fabA; 3-hydroxyacyl-[acyl-carrier-protein] dehydratase: fabZ.
16) trans-Dec-2-enoyl-[acp] <=> Decanoyl-[acp]. Decanoyl-[acp] + NAD+ <=> trans-Dec-2-enoyl-[acp] + NADH + H+ (R04961, EC 1.3.1.9). Catalysed by enoyl-[acyl-carrier protein] reductase / trans-2-enoyl-CoA reductase (NAD+): fabV.
17) Decanoyl-[acp] + Malonyl-[acyl-carrier protein] => 3-Oxododecanoyl-[acp]. Decanoyl-[acp] + Malonyl-[acyl-carrier protein] <=> 3-Oxododecanoyl-[acp] + CO2 + Acyl-carrier protein (R04963, EC 2.3.1.179, 2.3.1.41). Catalysed by 3-oxoacyl-[acyl-carrier-protein] synthase I: fabB, AB3X07_22045; 3-oxoacyl-[acyl-carrier-protein] synthase II: fabF.
18) 3-Oxododecanoyl-[acp] <=> (3R)-3-Hydroxydodecanoyl-[acyl-carrier protein]. (3R)-3-Hydroxydodecanoyl-[acyl-carrier protein] + NADP+ <=> 3-Oxododecanoyl-[acp] + NADPH + H+ (R04964, EC 1.1.1.100). Catalysed by 3-oxoacyl-[acyl-carrier protein] reductase: AB3X07_02520, AB3X07_16610, fabG, AB3X07_21390.
19) (3R)-3-Hydroxydodecanoyl-[acyl-carrier protein] <=> trans-Dodec-2-enoyl-[acp]. (3R)-3-Hydroxydodecanoyl-[acyl-carrier protein] <=> trans-Dodec-2-enoyl-[acp] + H2O (R04965, EC 4.2.1.59). Catalysed by 3-hydroxyacyl-[acyl-carrier protein] dehydratase / trans-2-decenoyl-[acyl-carrier protein] isomerase: fabA; 3-hydroxyacyl-[acyl-carrier-protein] dehydratase: fabZ.
20) trans-Dodec-2-enoyl-[acp] <=> Dodecanoyl-[acyl-carrier protein]. Dodecanoyl-[acyl-carrier protein] + NAD+ <=> trans-Dodec-2-enoyl-[acp] + NADH + H+ (R04724, EC 1.3.1.9). Catalysed by enoyl-[acyl-carrier protein] reductase / trans-2-enoyl-CoA reductase (NAD+): fabV.
21) Dodecanoyl-[acyl-carrier protein] + Malonyl-[acyl-carrier protein] => 3-Oxotetradecanoyl-[acp]. Dodecanoyl-[acyl-carrier protein] + Malonyl-[acyl-carrier protein] <=> 3-Oxotetradecanoyl-[acp] + CO2 + Acyl-carrier protein (R04726, EC 2.3.1.179, 2.3.1.41). Catalysed by 3-oxoacyl-[acyl-carrier-protein] synthase I: fabB, AB3X07_22045; 3-oxoacyl-[acyl-carrier-protein] synthase II: fabF.
22) 3-Oxotetradecanoyl-[acp] <=> (3R)-3-Hydroxytetradecanoyl-[acyl-carrier protein]. (3R)-3-Hydroxytetradecanoyl-[acyl-carrier protein] + NADP+ <=> 3-Oxotetradecanoyl-[acp] + NADPH + H+ (R04566, EC 1.1.1.100). Catalysed by 3-oxoacyl-[acyl-carrier protein] reductase: AB3X07_02520, AB3X07_16610, fabG, AB3X07_21390.
23) (3R)-3-Hydroxytetradecanoyl-[acyl-carrier protein] <=> trans-Tetradec-2-enoyl-[acp]. (3R)-3-Hydroxytetradecanoyl-[acyl-carrier protein] <=> trans-Tetradec-2-enoyl-[acp] + H2O (R04568, EC 4.2.1.59). Catalysed by 3-hydroxyacyl-[acyl-carrier protein] dehydratase / trans-2-decenoyl-[acyl-carrier protein] isomerase: fabA; 3-hydroxyacyl-[acyl-carrier-protein] dehydratase: fabZ.
24) trans-Tetradec-2-enoyl-[acp] <=> Tetradecanoyl-[acp]. Tetradecanoyl-[acp] + NAD+ <=> trans-Tetradec-2-enoyl-[acp] + NADH + H+ (R04966, EC 1.3.1.9). Catalysed by enoyl-[acyl-carrier protein] reductase / trans-2-enoyl-CoA reductase (NAD+): fabV.
25) Tetradecanoyl-[acp] + Malonyl-[acyl-carrier protein] => 3-Oxohexadecanoyl-[acp]. Tetradecanoyl-[acp] + Malonyl-[acyl-carrier protein] <=> 3-Oxohexadecanoyl-[acp] + CO2 + Acyl-carrier protein (R04968, EC 2.3.1.179, 2.3.1.41). Catalysed by 3-oxoacyl-[acyl-carrier-protein] synthase I: fabB, AB3X07_22045; 3-oxoacyl-[acyl-carrier-protein] synthase II: fabF.
26) 3-Oxohexadecanoyl-[acp] <=> (3R)-3-Hydroxypalmitoyl-[acyl-carrier protein]. (3R)-3-Hydroxypalmitoyl-[acyl-carrier protein] + NADP+ <=> 3-Oxohexadecanoyl-[acp] + NADPH + H+ (R04543, EC 1.1.1.100). Catalysed by 3-oxoacyl-[acyl-carrier protein] reductase: AB3X07_02520, AB3X07_16610, fabG, AB3X07_21390.
27) (3R)-3-Hydroxypalmitoyl-[acyl-carrier protein] <=> trans-Hexadec-2-enoyl-[acp]. (3R)-3-Hydroxypalmitoyl-[acyl-carrier protein] <=> trans-Hexadec-2-enoyl-[acp] + H2O (R04544, EC 4.2.1.59). Catalysed by 3-hydroxyacyl-[acyl-carrier protein] dehydratase / trans-2-decenoyl-[acyl-carrier protein] isomerase: fabA; 3-hydroxyacyl-[acyl-carrier-protein] dehydratase: fabZ.
28) trans-Hexadec-2-enoyl-[acp] <=> Hexadecanoyl-[acp]. Hexadecanoyl-[acp] + NAD+ <=> trans-Hexadec-2-enoyl-[acp] + NADH + H+ (R04969, EC 1.3.1.9). Catalysed by enoyl-[acyl-carrier protein] reductase / trans-2-enoyl-CoA reductase (NAD+): fabV.

[Fatty acid biosynthesis, initiation (module M00082, complete in this genome)]
1) Acetyl-CoA <=> Malonyl-CoA. ATP + Acetyl-CoA + HCO3- <=> ADP + Orthophosphate + Malonyl-CoA (R00742, EC 6.4.1.2). Catalysed by acetyl-CoA carboxylase, biotin carboxylase subunit: accC (AB3X07_20530); acetyl-CoA carboxylase carboxyl transferase subunit alpha: AB3X07_08480; acetyl-CoA carboxylase carboxyl transferase subunit beta: accD (AB3X07_14985); acetyl-CoA carboxylase biotin carboxyl carrier protein: accB (AB3X07_20520).
2) Malonyl-CoA => Malonyl-[acyl-carrier protein]. Malonyl-CoA + Acyl-carrier protein <=> CoA + Malonyl-[acyl-carrier protein] (R01626, EC 2.3.1.39). Catalysed by [acyl-carrier-protein] S-malonyltransferase: fabD (AB3X07_17025), AB3X07_21150.
3) From the substrate of step 1: Acetyl-CoA => Acetyl-[acyl-carrier protein]. Reaction R01624.
4) Acetyl-[acyl-carrier protein] + Malonyl-[acyl-carrier protein] => Acetoacetyl-[acp]. Reaction R04355 (fabB, AB3X07_22045, fabF), as in step 1 of module M00083.
* Alternative to steps 3-4: Acetyl-CoA + Malonyl-[acyl-carrier protein] => Acetoacetyl-[acp]. Acetyl-CoA + Malonyl-[acyl-carrier protein] <=> Acetoacetyl-[acp] + CoA + CO2 (R10707, EC 2.3.1.180). Catalysed by 3-oxoacyl-[acyl-carrier-protein] synthase III: AB3X07_11615, AB3X07_17035, AB3X07_19940.

[Further reactions]
* Hexadecanoic acid => Palmitoyl-CoA. ATP + Hexadecanoic acid + CoA <=> AMP + Palmitoyl-CoA + Diphosphate (R01280, EC 6.2.1.3). Catalysed by long-chain-fatty-acid---CoA ligase: AB3X07_11955.
* Acyl-[acyl-carrier protein] + Malonyl-[acyl-carrier protein] => 3-Oxoacyl-[acyl-carrier protein]. Acyl-[acyl-carrier protein] + Malonyl-[acyl-carrier protein] <=> 3-Oxoacyl-[acyl-carrier protein] + CO2 + Acyl-carrier protein (R02768, EC 2.3.1.179, 2.3.1.41). Catalysed by 3-oxoacyl-[acyl-carrier-protein] synthase I: fabB, AB3X07_22045; 3-oxoacyl-[acyl-carrier-protein] synthase II: fabF.
* 3-Oxoacyl-[acyl-carrier protein] <=> (3R)-3-Hydroxyacyl-[acyl-carrier protein]. (3R)-3-Hydroxyacyl-[acyl-carrier protein] + NADP+ <=> 3-Oxoacyl-[acyl-carrier protein] + NADPH + H+ (R02767, EC 1.1.1.100). Catalysed by 3-oxoacyl-[acyl-carrier protein] reductase: AB3X07_02520, AB3X07_16610, fabG, AB3X07_21390.
* (3R)-3-Hydroxyacyl-[acyl-carrier protein] <=> trans-2,3-Dehydroacyl-[acyl-carrier protein]. (3R)-3-Hydroxyacyl-[acyl-carrier protein] <=> trans-2,3-Dehydroacyl-[acyl-carrier protein] + H2O (R10208, EC 4.2.1.59). Catalysed by 3-hydroxyacyl-[acyl-carrier protein] dehydratase / trans-2-decenoyl-[acyl-carrier protein] isomerase: fabA; 3-hydroxyacyl-[acyl-carrier-protein] dehydratase: fabZ.
* trans-2,3-Dehydroacyl-[acyl-carrier protein] <=> Acyl-[acyl-carrier protein]. Acyl-[acyl-carrier protein] + NAD+ <=> trans-2,3-Dehydroacyl-[acyl-carrier protein] + NADH + H+ (R01403, EC 1.3.1.9). Catalysed by enoyl-[acyl-carrier protein] reductase / trans-2-enoyl-CoA reductase (NAD+): fabV.
* Hexadecanoyl-[acp] + Malonyl-[acyl-carrier protein] => 3-Oxostearoyl-[acp]. Hexadecanoyl-[acp] + Malonyl-[acyl-carrier protein] <=> 3-Oxostearoyl-[acp] + Acyl-carrier protein + CO2 (R07762, EC 2.3.1.179, 2.3.1.41). Catalysed by 3-oxoacyl-[acyl-carrier-protein] synthase I: fabB, AB3X07_22045; 3-oxoacyl-[acyl-carrier-protein] synthase II: fabF.
* 3-Oxostearoyl-[acp] <=> (3R)-3-Hydroxyoctadecanoyl-[acyl-carrier protein]. 3-Oxostearoyl-[acp] + NADPH + H+ <=> (3R)-3-Hydroxyoctadecanoyl-[acyl-carrier protein] + NADP+ (R07763, EC 1.1.1.100). Catalysed by 3-oxoacyl-[acyl-carrier protein] reductase: AB3X07_02520, AB3X07_16610, fabG, AB3X07_21390.
* (3R)-3-Hydroxyoctadecanoyl-[acyl-carrier protein] <=> (2E)-Octadecenoyl-[acp]. (3R)-3-Hydroxyoctadecanoyl-[acyl-carrier protein] <=> (2E)-Octadecenoyl-[acp] + H2O (R07764, EC 2.3.1.-, 4.2.1.-). Catalysed by 3-hydroxyacyl-[acyl-carrier-protein] dehydratase: fabZ.
* trans-Dec-2-enoyl-[acp] <=> cis-Dec-3-enoyl-[acp] (R07639, EC 5.3.3.14). Catalysed by 3-hydroxyacyl-[acyl-carrier protein] dehydratase / trans-2-decenoyl-[acyl-carrier protein] isomerase: fabA.
* Long-chain fatty acid => Long-chain acyl-CoA. ATP + Long-chain fatty acid + CoA <=> AMP + Diphosphate + Long-chain acyl-CoA (R00390, EC 6.2.1.3). Catalysed by long-chain-fatty-acid---CoA ligase: AB3X07_11955.

[Modules complete in this genome]
* beta-Oxidation, acyl-CoA synthesis (M00086)
* Fatty acid biosynthesis, initiation (M00082)
* Fatty acid biosynthesis, elongation (M00083)
